Pathway: Bacterial chemotaxis - Simiduia litorea
KEGG pathway slio02030
Organism: Simiduia litorea (Prokaryotes > Bacteria > other Gammaproteobacteria > Simiduia)
The steps and any description are KEGG's general ones. This genome's genes are matched to them by orthology.
Only part of this genome's gene assignments is listed here.
Class: Cellular Processes > Cell motility

Interactions and regulation (reference wiring, genes placed by orthology):
  Key: -> activation, -| inhibition, => induced expression, =| repressed expression, --- binding, -+- dissociation, ..> indirect effect, -/- lost interaction, ... state change.
  cheR -> R50072_35180 [mcp] (methylation, inhibition)
  R50072_35180 [mcp] -> R50072_19150 [cheA]
  the complex of fliN + fliM + fliG ..> the complex of pomA/R50072_19170 [motA] + R50072_19180 [motB]/R50072_34750 [motB]

Genes:
  cheR (R50072_19640): chemotaxis protein methyltransferase CheR [K00575; EC 2.1.1.80]
  fliG (R50072_18920): flagellar motor switch protein FliG [K02410]
  fliM (R50072_19010): flagellar motor switch protein FliM [K02416]
  fliN (R50072_19020): flagellar motor switch protein FliN [K02417]
  R50072_19170: flagellar motor protein [K02556]
  pomA (R50072_34760): (GenBank) flagellar motor protein PomA [K02556]
  R50072_19180: hypothetical protein [K02557]
  R50072_34750: flagellar motor protein MotB [K02557]
  R50072_35180: methyl-accepting chemotaxis protein [K03406]
  R50072_19150: chemotaxis protein CheA [K03407; EC 2.7.13.3]
